# RNA biosynthesis > DNA-dependent RNA polymerase (Pol) complexes > Pol II catalytic components > subunit 1

Organism: Physcomitrium patens
Source: MapMan bin assignment (PLAZA 5.0)

Genes assigned to this bin (2):
- LOC112281735 (DNA-directed RNA polymerase II subunit RPB1)
- LOC112291314 (DNA-directed RNA polymerase II subunit RPB1)

Identifier: 15.1.2.1
Parent bin: RNA biosynthesis > DNA-dependent RNA polymerase (Pol) complexes > Pol II catalytic components
